# Lysine biosynthesis - Marinobacter psychrophilus
KEGG pathway mpq00300
Organism: Marinobacter psychrophilus (Prokaryotes > Bacteria > other Gammaproteobacteria > Marinobacter)
Derived from the reference map by orthology, which does not show that the pathway is active here.
Class: Metabolism > Amino acid metabolism

## Lysine biosynthesis, succinyl-DAP pathway, aspartate => lysine (module M00016, complete in this genome)
1) L-Aspartate => 4-Phospho-L-aspartate. ATP + L-Aspartate <=> ADP + 4-Phospho-L-aspartate (R00480, EC 2.7.2.4). Catalysed by aspartate kinase: ABA45_00660, ABA45_06935.
2) 4-Phospho-L-aspartate => L-Aspartate 4-semialdehyde. L-Aspartate 4-semialdehyde + Orthophosphate + NADP+ <=> 4-Phospho-L-aspartate + NADPH + H+ (R02291, EC 1.2.1.11). Catalysed by aspartate-semialdehyde dehydrogenase: ABA45_10080.
3) L-Aspartate 4-semialdehyde => (2S,4S)-4-Hydroxy-2,3,4,5-tetrahydrodipicolinate. L-Aspartate 4-semialdehyde + Pyruvate <=> (2S,4S)-4-Hydroxy-2,3,4,5-tetrahydrodipicolinate + H2O (R10147, EC 4.3.3.7). Catalysed by 4-hydroxy-tetrahydrodipicolinate synthase: ABA45_10815, ABA45_17650.
4) (2S,4S)-4-Hydroxy-2,3,4,5-tetrahydrodipicolinate => 2,3,4,5-Tetrahydrodipicolinate. 2,3,4,5-Tetrahydrodipicolinate + NAD+ + H2O <=> (2S,4S)-4-Hydroxy-2,3,4,5-tetrahydrodipicolinate + NADH + H+ (R04198, EC 1.17.1.8). Catalysed by 4-hydroxy-tetrahydrodipicolinate reductase: ABA45_15860. Alternatively: 2,3,4,5-Tetrahydrodipicolinate + NADP+ + H2O <=> (2S,4S)-4-Hydroxy-2,3,4,5-tetrahydrodipicolinate + NADPH + H+ (R04199, EC 1.17.1.8). Catalysed by 4-hydroxy-tetrahydrodipicolinate reductase: ABA45_15860.
5) 2,3,4,5-Tetrahydrodipicolinate => N-Succinyl-2-L-amino-6-oxoheptanedioate. Succinyl-CoA + 2,3,4,5-Tetrahydrodipicolinate + H2O <=> CoA + N-Succinyl-2-L-amino-6-oxoheptanedioate (R04365, EC 2.3.1.117). Catalysed by 2,3,4,5-tetrahydropyridine-2,6-dicarboxylate N-succinyltransferase: ABA45_05985.
6) N-Succinyl-2-L-amino-6-oxoheptanedioate <=> N-Succinyl-LL-2,6-diaminoheptanedioate. N-Succinyl-LL-2,6-diaminoheptanedioate + 2-Oxoglutarate <=> N-Succinyl-2-L-amino-6-oxoheptanedioate + L-Glutamate (R04475, EC 2.6.1.17). Catalysed by N-succinyldiaminopimelate aminotransferase: ABA45_05995.
7) N-Succinyl-LL-2,6-diaminoheptanedioate => LL-2,6-Diaminoheptanedioate. N-Succinyl-LL-2,6-diaminoheptanedioate + H2O <=> Succinate + LL-2,6-Diaminoheptanedioate (R02734, EC 3.5.1.18). Catalysed by succinyl-diaminopimelate desuccinylase: ABA45_05980.
8) LL-2,6-Diaminoheptanedioate <=> meso-2,6-Diaminoheptanedioate (R02735, EC 5.1.1.7). Catalysed by diaminopimelate epimerase: ABA45_02640.
9) meso-2,6-Diaminoheptanedioate => L-Lysine. meso-2,6-Diaminoheptanedioate <=> L-Lysine + CO2 (R00451, EC 4.1.1.20). Catalysed by diaminopimelate decarboxylase: ABA45_02635.

## Further reactions
- meso-2,6-Diaminoheptanedioate => UDP-N-acetylmuramoyl-L-alanyl-gamma-D-glutamyl-meso-2,6-diaminopimelate. ATP + UDP-N-acetylmuramoyl-L-alanyl-D-glutamate + meso-2,6-Diaminoheptanedioate <=> ADP + Orthophosphate + UDP-N-acetylmuramoyl-L-alanyl-gamma-D-glutamyl-meso-2,6-diaminopimelate (R02788, EC 6.3.2.13). Catalysed by UDP-N-acetylmuramoyl-L-alanyl-D-glutamate--2,6-diaminopimelate ligase: ABA45_04030.
- UDP-N-acetylmuramoyl-L-alanyl-gamma-D-glutamyl-meso-2,6-diaminopimelate => UDP-N-acetylmuramoyl-L-alanyl-D-glutamyl-6-carboxy-L-lysyl-D-alanyl-D-alanine. ATP + UDP-N-acetylmuramoyl-L-alanyl-gamma-D-glutamyl-meso-2,6-diaminopimelate + D-Alanyl-D-alanine <=> ADP + Orthophosphate + UDP-N-acetylmuramoyl-L-alanyl-D-glutamyl-6-carboxy-L-lysyl-D-alanyl-D-alanine (R04617, EC 6.3.2.10). Catalysed by UDP-N-acetylmuramoyl-tripeptide--D-alanyl-D-alanine ligase: ABA45_04035.
- L-Homoserine <=> L-Aspartate 4-semialdehyde. L-Homoserine + NAD+ <=> L-Aspartate 4-semialdehyde + NADH + H+ (R01773, EC 1.1.1.3). Catalysed by homoserine dehydrogenase: ABA45_04865.
- L-Homoserine <=> L-Aspartate 4-semialdehyde. L-Homoserine + NADP+ <=> L-Aspartate 4-semialdehyde + NADPH + H+ (R01775, EC 1.1.1.3). Catalysed by homoserine dehydrogenase: ABA45_04865.

## Modules complete in this genome
- Lysine biosynthesis, succinyl-DAP pathway, aspartate => lysine (M00016)
